tetrahydrofolate biosynthesis I

Organism: Ananas comosus
Source: PineappleCyc enzyme list, placed on PMN pathways by enzyme name (computationally predicted pathway/genome database)

Reaction steps:
1. (7,8-dihydropterin-6-yl)methyl diphosphate + 4-aminobenzoate => 7,8-dihydropteroate + diphosphate (EC 2.5.1.15; H2PTEROATESYNTH-RXN)
   enzyme: dihydropteroate synthase, encoded by Aco002297
2. L-glutamate + 7,8-dihydropteroate + ATP => H+ + 7,8-dihydrofolate monoglutamate + phosphate + ADP (EC 6.3.2.12; DIHYDROFOLATESYNTH-RXN)
   enzyme: dihydrofolate synthetase, encoded by Aco010714
3. a 7,8-dihydrofolate + NADPH + H+ => a tetrahydrofolate + NADP+ (EC 1.5.1.3; DIHYDROFOLATEREDUCT-RXN)
   enzyme: dihydrofolate reductase, encoded by Aco001265, Aco012780, Aco002747, Aco020571

Genes (6): Aco002297, Aco010714, Aco001265, Aco012780, Aco002747, Aco020571

Identifier: PWY-6614
Synonyms: folic acid biosynthesis I; folate biosynthesis I; THF biosynthesis I
Pathway class: Folate Biosynthesis
Linked pathways: 5,6,7,8-tetrahydrofolate -> folate polyglutamylation; (7,8-dihydropterin-6-yl)methyl diphosphate -> 6-hydroxymethyl-dihydropterin diphosphate biosynthesis I; 4-aminobenzoate -> 4-aminobenzoate biosynthesis; a tetrahydrofolate -> folate polyglutamylation
Evidence in the reference record: experimental

Summary (from the reference record of this pathway):
General Background Tetrahydrofolate (vitamin B9) and its derivatives, commonly termed folates, are essential cofactors that facilitate the transfer of one-carbon units from donor molecules into important biosynthetic pathways leading to methionine, purine, and pyrimidine biosynthesis. Folates also mediate the interconversion of serine and glycine, play a role in histidine catabolism [PMID 11001804], and in plants are also involved in photorespiration, amino acid metabolism and chloroplastic protein biosynthesis [PMID 11960743] [PMID 12644692]. Folates are abundant in green leaves, and folic acid was initially isolated from a large amount (four tons) of spinach leaves. The name folate is derived from the Latin folium (leaf) [PMID 3067148]. Folates are modified by the addition of glutamate moieties conjugated one to another via a series of γ-glutamyl links to form an oligo-γ-glutamyl tail. The polyglutamylated forms are usually preferred by the enzymes that use folates since the turnover rate of those compounds is markedly increased [PMID 9190084]. In addition, in eukaryotic cells the glutamylated forms of folate facilitate the retention of the vitamin within the cell and its subcellular compartments [PMID 1916088]. The product of this pathway, tetrahydropteroyl mono-L-glutamate (tetrahydropteroylmonoglutamate, H4PteGlu1, THF), is merely the parent structure of this large family of coenzymes. Members of the family differ in the oxidation state of the pteridine ring, the character of the one-carbon substituent at the N5 and N10 positions (see folate transformations I), and the number of conjugated glutamate residues (see folate polyglutamylation). About This Pathway This pathway for the de novo biosynthesis of folates is found in bacteria, fungi, and plants. Folates are tripartite molecules and are made up of a pterin, 4-aminobenzoate and L-glutamate moieties. The first two are synthesized from GTP and chorismate, respectively (see pathway 6-hydroxymethyl-dihydropterin diphosphate biosynthesis I for the biosynthesis of the former). The consecutive action of the FolK, FolP, FolC, and FolA enzymes finally produces the final product, tetrahydropteroyl mono-L-glutamate [PMID 12039964]. In plants the pterin moiety is formed from GTP in the cytosol, which couples to pABA (synthesized in plastids) in mitochondria followed by subsequent glutamylation and reduction steps which may take place in cytosol, mitochondria and plastids [PMID 11960743, 11752472]. The recent discovery that folylpolyglutamate synthases are present in cytosol, mitochondria and plastids with each of them encoded by a different gene in Arabidopsis thaliana [PMID 11752472] points to the fact that at least parts of the pathway can be carried out independently in those compartments. In addition to the de novo pathway, many organisms also possess salvage pathways that are used to re-synthesize tetrahydrofolate from breakdown products of folates in the cell, such as 5 or 10-formyl-tetrahydrofolate. About Folates In Animals While plants and many microorganisms can synthesize folate coenzymes by the de novo synthesis pathway, vertebrates are absolutely dependent on nutritional sources, making folate a vitamin. Food folates exist mainly as N5-methyl-tetrahydropteroyl mono-L-glutamate (5-methyl-H4PteGlun) and 10-formyl-tetrahydrofolate mono-L-glutamate (formyl-H4PteGlun) [PMID 405403]. Polyglutamyl folates are hydrolyzed to folylmonoglutamates by γ-glutamyl hydrolase, and metabolized within the enterocyte into 5-methyl-H4PteGlu1. This monoglutamyl folate coenzyme is the plasma form of the vitamin [PMID 13906633, 2736319], and is transported to peripheral tissues where it is demethylated by the vitamin B12-dependent folylpolyglutamate γ-glutamyl hydrolase to monoglutamyl tetrahydrofolate (H4PteGlu1). Insufficient supply of the vitamin in vertebrates leads to anemia in adults, and has been shown to cause neural tube malformation in human embryos [PMID 11744531]. In addition, folate defficiency has been linked to a number of other birth defects, several types of cancer, dementia, affective disorders, Down's syndrom, and serious conditions affecting pregnancy outcome (for a review, see [PMID 11001804]).
